Regulon: LOC106300263 targets
Species: Brassica oleracea
Database: PlantRegMap
Product: ABSCISIC ACID-INSENSITIVE 5-like protein 4
Method: promoter motif matches that lie in conserved elements or pass the FunTFBS conservation filter

Targets with a functional binding site (FunTFBS) (530):
LOC106292482 LOC106292545 LOC106292597 LOC106292740 LOC106292904 LOC106292922 LOC106292950 LOC106293072 LOC106293098 LOC106293169 LOC106293175 LOC106293207 LOC106293221 LOC106293235 LOC106293399 LOC106293574 LOC106293721 LOC106294235 LOC106294440 LOC106294441 LOC106294512 LOC106294667 LOC106294742 LOC106294817 LOC106294829
LOC106294988 LOC106295075 LOC106295077 LOC106295187 LOC106295345 LOC106295346 LOC106295489 LOC106295493 LOC106295526 LOC106295567 LOC106295649 LOC106295694 LOC106295870 LOC106295914 LOC106295921 LOC106296147 LOC106296254 LOC106296514 LOC106296569 LOC106296858 LOC106296859 LOC106296880 LOC106296961 LOC106297080 LOC106297131
LOC106298131 LOC106298254 LOC106298262 LOC106298316 LOC106298492 LOC106298626 LOC106298955 LOC106299035 LOC106299109 LOC106299142 LOC106299175 LOC106299400 LOC106299470 LOC106299502 LOC106299791 LOC106299821 LOC106300001 LOC106300182 LOC106300213 LOC106300254 LOC106300259 LOC106300337 LOC106300452 LOC106300476 LOC106300550
LOC106300574 LOC106300629 LOC106300656 LOC106300672 LOC106300674 LOC106300716 LOC106300717 LOC106300995 LOC106301113 LOC106301217 LOC106301300 LOC106301351 LOC106301539 LOC106301632 LOC106301818 LOC106302080 LOC106303842 LOC106303892 LOC106303907 LOC106303996 LOC106304329 LOC106304623 LOC106304776 LOC106304895 LOC106304953
LOC106304993 LOC106305068 LOC106305194 LOC106305730 LOC106305842 LOC106305856 LOC106305912 LOC106306028 LOC106306038 LOC106306081 LOC106306130 LOC106306134 LOC106306250 LOC106306288 LOC106306452 LOC106306484 LOC106306585 LOC106306603 LOC106306605 LOC106306612 LOC106306615 LOC106306623 LOC106306688 LOC106306722 LOC106306782
LOC106306794 LOC106306802 LOC106306856 LOC106306887 LOC106306905 LOC106307039 LOC106307082 LOC106307088 LOC106307162 LOC106307246 LOC106307340 LOC106307534 LOC106307565 LOC106307695 LOC106307696 LOC106307717 LOC106307725 LOC106307816 LOC106307883 LOC106308015 LOC106308044 LOC106308369 LOC106309111 LOC106309119 LOC106309201
LOC106309208 LOC106309594 LOC106309716 LOC106309735 LOC106309768 LOC106309787 LOC106309845 LOC106309907 LOC106309928 LOC106309941 LOC106309958 LOC106310006 LOC106310074 LOC106310202 LOC106310297 LOC106310648 LOC106310705 LOC106310711 LOC106310716 LOC106310890 LOC106311011 LOC106311117 LOC106311146 LOC106311185 LOC106311363
LOC106311532 LOC106311654 LOC106311680 LOC106311729 LOC106311731 LOC106311764 LOC106311919 LOC106312019 LOC106312044 LOC106312207 LOC106312216 LOC106312221 LOC106312227 LOC106312252 LOC106312256 LOC106312258 LOC106312428 LOC106312444 LOC106312445 LOC106312482 LOC106312485 LOC106312498 LOC106312528 LOC106312544 LOC106312564
LOC106312628 LOC106312648 LOC106312727 LOC106312743 LOC106312794 LOC106313004 LOC106313020 LOC106313125 LOC106313217 LOC106313273 LOC106313290 LOC106313350 LOC106313367 LOC106313375 LOC106313491 LOC106313518 LOC106313560 LOC106313645 LOC106313788 LOC106313805 LOC106313836 LOC106313879 LOC106314058 LOC106314248 LOC106314444
LOC106314556 LOC106314715 LOC106314779 LOC106315373 LOC106315538 LOC106315670 LOC106315692 LOC106315749 LOC106315861 LOC106315941 LOC106315992 LOC106316040 LOC106316131 LOC106316511 LOC106316526 LOC106316655 LOC106316702 LOC106316834 LOC106316836 LOC106316987 LOC106317211 LOC106317212 LOC106317493 LOC106317537 LOC106317763
LOC106317808 LOC106317809 LOC106317811 LOC106317923 LOC106317924 LOC106318048 LOC106318049 LOC106318073 LOC106318097 LOC106318099 LOC106318181 LOC106318199 LOC106318207 LOC106318285 LOC106318383 LOC106318401 LOC106318531 LOC106318610 LOC106318689 LOC106318731 LOC106318799 LOC106318807 LOC106318872 LOC106318902 LOC106318911
LOC106319008 LOC106319014 LOC106319093 LOC106319166 LOC106319197 LOC106319200 LOC106319309 LOC106319351 LOC106319444 LOC106319462 LOC106319474 LOC106319597 LOC106319605 LOC106319761 LOC106319782 LOC106319846 LOC106319991 LOC106320012 LOC106320161 LOC106320546 LOC106320563 LOC106320623 LOC106320765 LOC106320945 LOC106320952
LOC106321043 LOC106321171 LOC106322439 LOC106322455 LOC106322469 LOC106322493 LOC106322615 LOC106322699 LOC106322896 LOC106322925 LOC106323052 LOC106323054 LOC106323068 LOC106323087 LOC106323145 LOC106323309 LOC106323565 LOC106323724 LOC106323935 LOC106324136 LOC106324379 LOC106324395 LOC106324446 LOC106324552 LOC106324630
LOC106324633 LOC106324638 LOC106324679 LOC106324718 LOC106324945 LOC106324953 LOC106325029 LOC106325056 LOC106325081 LOC106325107 LOC106325142 LOC106325258 LOC106325605 LOC106325801 LOC106325814 LOC106325847 LOC106325971 LOC106326201 LOC106326206 LOC106326313 LOC106326335 LOC106326522 LOC106326982 LOC106327041 LOC106327124
LOC106327193 LOC106327201 LOC106327296 LOC106327384 LOC106327424 LOC106327425 LOC106327426 LOC106327505 LOC106327507 LOC106327532 LOC106327550 LOC106327563 LOC106327604 LOC106327787 LOC106327851 LOC106327860 LOC106327861 LOC106327902 LOC106327927 LOC106327986 LOC106327994 LOC106328061 LOC106328123 LOC106328266 LOC106328290
LOC106328310 LOC106328345 LOC106328430 LOC106328443 LOC106328550 LOC106328738 LOC106328772 LOC106328850 LOC106328993 LOC106329002 LOC106329102 LOC106329180 LOC106329233 LOC106329247 LOC106329263 LOC106329375 LOC106329448 LOC106329484 LOC106329486 LOC106329595 LOC106329938 LOC106330047 LOC106330125 LOC106330543 LOC106330780
LOC106331176 LOC106331307 LOC106331466 LOC106331484 LOC106331487 LOC106331570 LOC106331578 LOC106331706 LOC106331865 LOC106331934 LOC106332058 LOC106332128 LOC106332315 LOC106332348 LOC106332447 LOC106332456 LOC106332590 LOC106332750 LOC106332965 LOC106333119 LOC106333214 LOC106333267 LOC106333353 LOC106334308 LOC106334321
LOC106334397 LOC106334557 LOC106334562 LOC106334576 LOC106334580 LOC106334604 LOC106334731 LOC106334756 LOC106334804 LOC106334909 LOC106334941 LOC106335003 LOC106335025 LOC106335042 LOC106335043 LOC106335115 LOC106335141 LOC106335380 LOC106335470 LOC106335484 LOC106335514 LOC106335521 LOC106335544 LOC106335545 LOC106335565
LOC106335653 LOC106335662 LOC106335688 LOC106335999 LOC106336017 LOC106336151 LOC106336165 LOC106336206 LOC106336237 LOC106336302 LOC106336327 LOC106336393 LOC106336394 LOC106336452 LOC106336580 LOC106336648 LOC106336778 LOC106336797 LOC106336849 LOC106336999 LOC106337068 LOC106337169 LOC106337373 LOC106337390 LOC106337409
LOC106337527 LOC106337536 LOC106338170 LOC106338272 LOC106339435 LOC106339471 LOC106339623 LOC106339661 LOC106340252 LOC106340287 LOC106340387 LOC106340490 LOC106340709 LOC106340910 LOC106341349 LOC106341380 LOC106341397 LOC106341557 LOC106341713 LOC106341926 LOC106341947 LOC106341949 LOC106341984 LOC106341986 LOC106341988
LOC106342005 LOC106342192 LOC106342208 LOC106342281 LOC106342314 LOC106342372 LOC106342397 LOC106342488 LOC106342566 LOC106342614 LOC106342620 LOC106342692 LOC106342772 LOC106343137 LOC106343199 LOC106343235 LOC106343256 LOC106343316 LOC106343331 LOC106343429 LOC106343589 LOC106343675 LOC106343741 LOC106343766 LOC106343799
LOC106343959 LOC106344093 LOC106344282 LOC106344323 TRNAY-GUA

Targets with a motif in a conserved element (779):
LOC106305843, LOC106293418, LOC106293398, LOC106327562, LOC106342500, LOC106312567, LOC106336883, LOC106300827, LOC106305198, LOC106338133, LOC106295437, LOC106317842, LOC106292702, LOC106336124, LOC106309771, LOC106317356, LOC106305694, LOC106300037, LOC106336048, LOC106312134, LOC106293786, LOC106318512, LOC106325179, LOC106326921, LOC106326637,
LOC106302307, LOC106307286, LOC106312841, LOC106342811, LOC106343298, LOC106309917, LOC106296770, LOC106305769, LOC106305904, LOC106315298, LOC106305806, LOC106305272, LOC106292648, LOC106295357, LOC106342477, LOC106304079, LOC106321246, LOC106307953, LOC106340824, LOC106300831, LOC106342603, LOC106335631, LOC106327602, LOC106294050, LOC106321836,
LOC106304255, LOC106342068, LOC106307037, LOC106335889, LOC106333234, LOC106341925, LOC106335069, LOC106312517, LOC106300030, LOC106316243, LOC106343760, LOC106304861, LOC106337854, LOC106335871, LOC106327049, LOC106329055, LOC106305899, LOC106324695, LOC106332741, LOC106299984, LOC106319024, LOC106314173, LOC106312265, LOC106334950, LOC106339302,
LOC106325112, LOC106292607, LOC106295037, LOC106343903, LOC106319085, LOC106344473, LOC106303733, LOC106343662, LOC106338061, LOC106317197, LOC106299983, LOC106339677, LOC106313032, LOC106342980, LOC106344910, LOC106315781, LOC106343400, LOC106305607, LOC106328232, LOC106305750, LOC106297090, LOC106319762, LOC106311666, LOC106318924, LOC106339841,
LOC106334529, LOC106296500, LOC106343830, LOC106305850, LOC106297083, LOC106342025, LOC106328759, LOC106330109, LOC106303861, LOC106294529, LOC106341788, LOC106310917, LOC106313102, LOC106318818, LOC106324773, LOC106343364, LOC106333424, LOC106317580, LOC106319833, LOC106307792, LOC106339870, LOC106311775, LOC106307778, LOC106306668, LOC106329787,
LOC106339834, LOC106302102, LOC106305330, LOC106342297, LOC106296883, LOC106336411, LOC106294070, orf266, LOC106336724, LOC106343328, LOC106310246, LOC106304915, LOC106343431, LOC106310280, LOC106313706, LOC106325343, LOC106295010, LOC106318281, LOC106323833, LOC106336354, LOC106312055, LOC106335000, LOC106339595, LOC106336592, LOC106312114,
LOC106307983, LOC106323529, LOC106313487, LOC106312719, LOC106295007, TRNAL-AAG, LOC106300246, LOC106295134, LOC106298124, LOC106296897, LOC106342605, LOC106312097, LOC106335943, LOC106328784, LOC106337747, LOC106294590, LOC106334533, LOC106292767, LOC106301095, LOC106342704, LOC106325675, LOC106311520, LOC106317027, LOC106307766, LOC106304997,
LOC106305599, LOC106343655, LOC106328376, LOC106310021, LOC106315410, LOC106295851, LOC106331714, LOC106325843, LOC106325599, LOC106342604, LOC106326776, LOC106306055, LOC106329553, LOC106319434, LOC106324523, LOC106319038, LOC106343144, LOC106314994, LOC106312413, LOC106341656, LOC106298623, LOC106307861, LOC106328936, LOC106320614, LOC106328070,
LOC106320000, LOC106307592, LOC106329627, LOC106328389, LOC106330975, LOC106319346, LOC106331397, LOC106306179, LOC106298597, LOC106312420, LOC106295441, LOC106338945, LOC106309668, LOC106334536, LOC106317435, LOC106310145, LOC106293590, LOC106324766, LOC106339618, LOC106299412, LOC106307463, LOC106312289, LOC106327171, LOC106298580, LOC106293003,
LOC106341323, LOC106337205, LOC106316433, LOC106324325, LOC106339923, LOC106305892, LOC106294779, LOC106300032, LOC106332881, LOC106303350, LOC106311382, LOC106324681, LOC106332460, LOC106326822, LOC106307165, LOC106333081, LOC106331385, LOC106329596, LOC106344848, LOC106300011, LOC106301136, LOC106329053, LOC106328421, LOC106329662, LOC106313106,
LOC106294852, LOC106305697, LOC106310148, LOC106301888, LOC106319518, LOC106324819, LOC106327955, LOC106311974, LOC106325708, LOC106295312, LOC106316177, LOC106319332, LOC106299251, LOC106306389, LOC106342768, LOC106342358, LOC106304285, LOC106339728, LOC106342917, LOC106328183, LOC106325213, LOC106295198, LOC106324924, LOC106319226, LOC106338767,
LOC106304215, LOC106318013, LOC106331341, LOC106308505, LOC106292581, LOC106332968, LOC106318559, LOC106305707, LOC106343717, LOC106318558, LOC106303744, LOC106301528, LOC106292819, LOC106331343, LOC106310049, LOC106326526, LOC106335679, LOC106312859, LOC106311794, LOC106296070, LOC106328814, LOC106297818, LOC106339484, LOC106335087, LOC106331806,
LOC106324948, LOC106316334, LOC106337191, LOC106317875, LOC106322451, LOC106309214, LOC106317433, LOC106317086, LOC106319450, LOC106316452, LOC106317481, LOC106336164, LOC106318016, LOC106313140, LOC106317179, LOC106328360, LOC106294403, LOC106342520, LOC106311192, LOC106341030, LOC106326414, LOC106316096, LOC106309964, LOC106311597, LOC106317587,
LOC106317621, LOC106325350, LOC106324777, LOC106318375, LOC106336523, LOC106311771, LOC106319665, LOC106343401, LOC106341636, LOC106318878, LOC106331678, LOC106318115, LOC106331863, LOC106293696, LOC106317285, LOC106342672, LOC106295142, LOC106328178, LOC106296026, LOC106307105, LOC106301914, LOC106321678, LOC106316451, LOC106335382, LOC106340413,
LOC106296399, LOC106332182, LOC106294983, LOC106326737, LOC106332152, LOC106307186, LOC106295908, LOC106335907, LOC106320416, LOC106318477, LOC106331472, LOC106293819, LOC106333744, LOC106315252, LOC106312518, LOC106317359, LOC106294803, LOC106301978, LOC106339641, LOC106312297, LOC106309284, LOC106308314, LOC106319005, LOC106306984, LOC106339687,
LOC106314977, LOC106309192, LOC106335770, LOC106300469, LOC106307221, LOC106335887, LOC106293586, LOC106296882, LOC106315958, LOC106344133, LOC106293225, LOC106296040, LOC106302017, LOC106299053, LOC106337467, LOC106294351, LOC106312449, LOC106331276, LOC106296510, LOC106294101, LOC106328605, LOC106296396, LOC106292901, LOC106341490, LOC106294272,
LOC106343957, LOC106340619, LOC106341966, LOC106317408, LOC106342846, LOC106312176, LOC106316170, LOC106333598, LOC106343430, LOC106297188, LOC106339879, LOC106312468, LOC106311882, LOC106334907, LOC106311628, LOC106309370, LOC106312637, LOC106343878, LOC106306192, LOC106300082, LOC106314959, LOC106318021, LOC106322162, LOC106318065, LOC106306278,
LOC106316763, LOC106332144, LOC106322443, LOC106300160, LOC106305654, LOC106307390, LOC106293937, LOC106319298, LOC106307491, LOC106327080, LOC106342478, LOC106337265, LOC106312388, LOC106342817, LOC106292576, LOC106312723, LOC106339479, LOC106292331, LOC106326347, LOC106312389, LOC106312671, LOC106303429, LOC106315599, LOC106334769, LOC106336655,
LOC106322008, LOC106306978, LOC106295301, LOC106342043, LOC106305855, LOC106311275, LOC106324781, LOC106315732, LOC106343574, TRNAR-CCG, LOC106335996, LOC106318588, LOC106335136, LOC106339645, LOC106336004, LOC106320067, LOC106334534, LOC106329921, LOC106339384, TRNAS-UGA, LOC106337024, LOC106293584, LOC106303859, LOC106300525, LOC106334998,
LOC106316835, LOC106304663, LOC106313865, LOC106322680, LOC106300228, LOC106337907, LOC106337543, LOC106314531, LOC106343961, LOC106316459, LOC106300193, LOC106327081, LOC106313033, LOC106342640, LOC106342236, LOC106304015, LOC106344982, LOC106326880, LOC106332185, LOC106336495, LOC106305958, LOC106302062, LOC106336466, LOC106325792, LOC106310772,
LOC106340377, LOC106295195, LOC106324554, LOC106306704, LOC106328999, LOC106298462, LOC106329870, LOC106327249, LOC106343965, LOC106325714, LOC106307007, LOC106341629, LOC106301069, LOC106317895, LOC106343046, LOC106343391, LOC106306790, LOC106329374, LOC106324669, LOC106312034, LOC106320748, LOC106310109, LOC106325265, LOC106331579, LOC106300031,
LOC106298579, LOC106327629, LOC106339976, LOC106318085, LOC106316901, LOC106335100, LOC106318584, LOC106316856, LOC106310131, LOC106312635, LOC106324278, LOC106308025, LOC106343954, LOC106330189, LOC106305415, LOC106301210, LOC106335200, LOC106338220, LOC106295471, LOC106325461, LOC106326101, LOC106332703, LOC106327010, LOC106300025, LOC106294074,
LOC106296041, LOC106294922, LOC106298090, LOC106298237, LOC106332922, LOC106343544, LOC106303199, LOC106301458, LOC106332201, LOC106296493, LOC106293676, LOC106321005, LOC106306455, LOC106303831, LOC106342030, LOC106317133, LOC106303703, LOC106344379, LOC106307604, LOC106313066, LOC106294589, LOC106293913, LOC106309850, LOC106310983, LOC106319482,
LOC106333805, LOC106301250, LOC106304771, LOC106305385, LOC106335124, LOC106326063, LOC106306923, LOC106306022, LOC106316100, LOC106312423, LOC106294352, LOC106312186, LOC106311203, LOC106300119, LOC106336447, LOC106298295, LOC106322679, LOC106332614, LOC106328486, LOC106309651, LOC106318573, LOC106299506, LOC106336463, LOC106292554, LOC106294522,
LOC106305626, LOC106328374, LOC106297867, LOC106296453, LOC106296526, LOC106301665, LOC106336203, LOC106306910, LOC106318242, LOC106294585, LOC106318782, LOC106325292, LOC106339986, LOC106301231, LOC106303632, LOC106340916, LOC106295470, LOC106329305, LOC106314168, LOC106337042, TRNAH-GUG, LOC106319391, LOC106316251, LOC106301101, LOC106322958,
LOC106313658, LOC106333944, LOC106304611, LOC106313937, LOC106314738, LOC106316078, LOC106318832, LOC106338946, LOC106316680, LOC106307242, LOC106310209, LOC106319601, LOC106297709, LOC106301378, LOC106328340, LOC106294117, LOC106320446, LOC106310504, LOC106307557, LOC106311850, LOC106344001, LOC106295376, LOC106298152, LOC106328811, LOC106313401,
LOC106336024, LOC106315587, LOC106341106, LOC106317261, LOC106336641, LOC106296048, LOC106332102, LOC106335153, LOC106305205, LOC106296781, LOC106293322, LOC106321854, TRNAD-GUC, LOC106343735, LOC106300641, LOC106317834, LOC106308335, LOC106341091, LOC106339903, LOC106296929, LOC106295528, LOC106311671, LOC106317893, LOC106326940, LOC106335338,
LOC106334602, LOC106313746, LOC106309479, LOC106295693, LOC106302029, LOC106295356, LOC106328226, LOC106298684, LOC106304692, LOC106336512, LOC106329013, LOC106296127, LOC106335780, LOC106310673, LOC106308216, LOC106297024, LOC106315756, LOC106300204, LOC106319650, LOC106319459, LOC106310936, LOC106294065, TRNAF-GAA, LOC106296431, LOC106337641,
LOC106295009, LOC106318478, LOC106330091, LOC106334421, LOC106292793, LOC106337890, LOC106304708, LOC106313520, LOC106321235, LOC106311037, LOC106299946, LOC106342556, LOC106325649, LOC106332362, LOC106336656, LOC106304220, LOC106306185, LOC106299024, LOC106337951, LOC106342771, LOC106298291, LOC106306205, LOC106312260, LOC106318429, LOC106307763,
LOC106343578, LOC106306577, LOC106327078, LOC106293715, LOC106343120, LOC106340518, LOC106318894, LOC106303222, LOC106317798, LOC106329411, LOC106319141, LOC106295666, LOC106326842, LOC106328852, LOC106317729, LOC106308068, LOC106332224, LOC106334373, LOC106329391, LOC106302270, LOC106338799, LOC106296034, LOC106332831, LOC106307432, LOC106301040,
LOC106315532, LOC106319395, LOC106299530, LOC106328669, LOC106314908, LOC106335796, LOC106340411, LOC106293462, LOC106295337, LOC106298148, LOC106327331, LOC106326113, LOC106311936, LOC106328075, LOC106313206, LOC106309562, LOC106310683, LOC106339698, LOC106317274, LOC106297992, LOC106326410, LOC106324759, LOC106315610, LOC106328655, LOC106322088,
LOC106319408, LOC106316435, LOC106329047, LOC106297014
